Guanine degradation in Schizosaccharomyces cryophilus OY26

Class: Purine metabolism. Proteins placed by automatic annotation (unreviewed entries).

Sub-pathway: xanthine from guanine
Step 1 of 1: guanine deaminase (EC 3.5.4.3). Genes: SPOG_03389 (S9VV30)
  guanine + H2O + H(+) = xanthine + NH4(+) [RHEA:14665]
